Organism: Tichodroma muraria. Proteins placed by automatic annotation (unreviewed entries).

Member: phosphatidylinositol N-acetylglucosaminyltransferase (EC 2.4.1.198). Genes: Piga (TICMUR_R10534, A0A850YYS8)
  a 1,2-diacyl-sn-glycero-3-phospho-(1D-myo-inositol) + UDP-N-acetyl-alpha-D-glucosamine = a 6-(N-acetyl-alpha-D-glucosaminyl)-1-(1,2-diacyl-sn-glycero-3-phospho)-1D-myo-inositol + UDP + H(+) [RHEA:14789]
Other members. Genes: Pigm (TICMUR_R03513, A0A850YTA4), Pigp (TICMUR_R07793, A0A850Z1E7), Pigu (TICMUR_R07881, A0A850Z1E8), Pigs (TICMUR_R00120, A0A850Z9N1), Pigw (TICMUR_R08588, A0A850ZCX3), Pigf (TICMUR_R08217, A0A850ZDJ6), Pigc (TICMUR_R10519, A0A850ZG36), Pigo (TICMUR_R05253, A0A850ZK97), Pigx (TICMUR_R09483, A0A850ZLU3), Pigh (TICMUR_R01905, A0A850ZPQ0), Pigl (TICMUR_R10603, A0A850ZRM5)

Pathway: glycosylphosphatidylinositol-anchor biosynthesis (glycolipid biosynthesis) in Tichodroma muraria.
